Pyrimidine biosynthesis in Limnoraphis sp. WC205

Genome GCA_022184905.1 (Cyanobacteriota); 9 of 10 orthologous groups present.

- PyrB, Asparta (COG0540; Hte carbamoyltransferase, catalytic subunit): KA714_13050 (MCG5058884.1, 330 aa)
- AllB, Dihydroorotase (COG0044; EC 3.5.2.3): KA714_11315 (MCG5058560.1, 429 aa), KA714_11330 (MCG5058563.1, 442 aa), KA714_26510 (MCG5061422.1, 501 aa)
- PyrD, Dihydroorotate dehydrogenase (COG0167; EC 1.3.5.2): KA714_03310 (MCG5057046.1, 376 aa), KA714_15680 (MCG5059377.1, 336 aa)
- PyrE, Orotate phosphoribosyltransferase (COG0461; EC 2.4.2.10): KA714_00260 (MCG5056484.1, 489 aa), KA714_19455 (MCG5060088.1, 207 aa)
- PyrF, Orotidine-5'-phosphate decarboxylase (COG0284; EC 4.1.1.23): KA714_00260 (MCG5056484.1, 489 aa), KA714_24135 (MCG5060977.1, 235 aa)
- Adk, Adenylate kinase (COG0563; EC 2.7.4.3): KA714_12185 (MCG5058724.1, 194 aa), KA714_28245 (MCG5061750.1, 189 aa)
- PyrH, Uridylate kinase (COG0528; EC 2.7.4.22): KA714_04840 (MCG5057333.1, 242 aa)
- Ndk, Nucleoside diphosphate kinase (COG0105; EC 2.7.4.6): KA714_08280 (MCG5057986.1, 149 aa)
- PyrG, CTP synthase (UTP-ammonia lyase) (COG0504; EC 6.3.4.2): KA714_27265 (MCG5061560.1, 573 aa)
Not found in this genome: PyrC (COG0418)
